5-methoxycarbonylmethyl-2-thiouridine-tRNA biosynthesis in Daphnia dolichocephala

Class: tRNA modification. Proteins placed by automatic annotation (unreviewed entries).

Member: tRNA carboxymethyluridine synthase (EC 2.3.1.311). Genes: EOG090X02DF (A0A4Y7M5F6)
  uridine(34) in tRNA + acetyl-CoA + S-adenosyl-L-methionine + H2O = 5-(carboxymethyl)uridine(34) in tRNA + 5'-deoxyadenosine + L-methionine + CoA + 2 H(+) [RHEA:61020]
